One subsystem of 2213046.3 (emmamglass/ProbioticsAndWomensHealth), a genome-scale metabolic model of Robertkochia solimangrovi: 28 reactions and 51 genes.
The model file names no subsystems; reactions are grouped by the subsystem or pathway that their identifiers have in BiGG, VMH, KEGG or MetaCyc, so a group may be only a fragment of its pathway.
Gene identifiers with a prefix, such as gaa:HX109_02305, appear to be sequence matches in KEGG and can belong to other species.

1. Aldose 1-epimerase, EC 5.1.3.3
   D-Glucose <-> beta-D-Glucose  (cytosol)
   Genes: gaa:HX109_02305 or gfl:GRFL_0298 or pdn:HMPREF9137_1999 or poc:NCTC13071_00871 or salt:AO058_07035 or caby:Cabys_2805

2. Glucokinase, EC 2.7.1.1, 2.7.1.2
   ATP + beta-D-Glucose <-> ADP + H+ + beta-D-Glucose 6-phosphate  (cytosol)
   Genes: myl:C3E77_01360

3. Glucose-6-Phosphate Isomerase, EC 5.1.3.15, 5.3.1.9
   D-glucose-6-phosphate <-> beta-D-Glucose 6-phosphate  (cytosol)
   Genes: gaa:HX109_07265

4. Glucose-6-Phosphate Isomerase, EC 5.3.1.9
   beta-D-Glucose 6-phosphate <-> D-fructose-6-phosphate  (cytosol)
   Genes: gaa:HX109_07265

5. Enzyme N6-(Dihydrolipoyl)Lysine:Nad+ Oxidoreductase; Dihydrolipoyl Dehydrogenase, EC 1.8.1.4
   Dihydrolipoamide-E + NAD <-> Enzyme N6-(lipoyl)lysine + NADH + H+  (cytosol)
   Genes: gaa:HX109_13320 or gaa:HX109_02375

6. ALCOHOL-DEHYDROG-RXN, EC 1.1.1.1, 1.1.1.71
   Ethanol + NAD <-> NADH + H+ + Acetaldehyde  (cytosol)
   Genes: ipo:Ilyop_0062 or ccau:EG346_16240 or btc:CT43_CH3435 or fcr:HYN56_16505 or mrub:DEO27_011740

7. Aldehyde Dehydrogenase, Putative (Aldh), EC 1.2.1.3, 1.2.1.5
   H2O + NAD + Acetaldehyde <-> NADH + Acetate + 2 H+  (cytosol)
   Genes: gaa:HX109_06965 or fjo:Fjoh_4713

8. Acetyl-Coa Synthetase, EC 6.2.1.1
   ATP + CoA + Acetate -> PPi + AMP + Acetyl-CoA + H+  (cytosol)
   Genes: gaa:HX109_10225

9. DIHYDLIPACETRANS-RXN, EC 2.3.1.12
   Acetyl-CoA + Dihydrolipoamide <-> CoA + S-Acetyldihydrolipoamide  (cytosol)
   Genes: syi:SB49_09030 or psn:Pedsa_3117

10. 2-(alpha-Hydroxyethyl)thiamine diphosphate:lipoamide, EC 1.2.4.1
   Lipoamide + 2-Hydroxyethyl-ThPP <-> TPP + S-Acetyldihydrolipoamide  (cytosol)
   Genes: gaa:HX109_08710 or gaa:HX109_09350

11. pyruvate dehydrogenase E1 component alpha subunit, EC 1.2.4.1, 2.2.1.6, 4.1.1.1
   Pyruvate + TPP + H+ -> 2-Hydroxyethyl-ThPP + CO2  (cytosol)
   Genes: gaa:HX109_08710 or rub:GBA63_11955 or fcm:BIW12_14345 or gaa:HX109_12435 or gaa:HX109_09350

12. pyruvate synthase, EC 1.2.7.-, 1.2.7.1
   CoA + Pyruvate + 2 Oxidizedferredoxin <-> CO2 + Acetyl-CoA + H+ + 2 Reducedferredoxin  (cytosol)
   Genes: syl:AWQ21_07335

13. Aldehyde Dehydrogenase, Putative / Antiquitin, Putative, EC 1.2.1.3, 1.2.1.4, 1.2.1.5
   H2O + NADP + Acetaldehyde <-> NADPH + Acetate + 2 H+  (cytosol)
   Genes: tmp:F9Y86_01920

14. Phosphoglucomutase, EC 5.4.2.2, 5.4.2.5
   Glucose-1-phosphate <-> D-glucose-6-phosphate  (cytosol)
   Genes: gaa:HX109_11550 or salx:SALLE_v1c03860

15. ATP:oxaloacetate carboxy-lyase (transphosphorylating), EC 4.1.1.49
   ATP + Oxaloacetate <-> ADP + CO2 + Phosphoenolpyruvate  (cytosol)
   Genes: mut:GVT53_20365 or gaa:HX109_05625

16. ATP:pyruvate 2-O-phosphotransferase, EC 2.7.1.40
   ADP + Phosphoenolpyruvate + H+ <-> ATP + Pyruvate  (cytosol)
   Genes: gaa:HX109_04690 or spon:HME9304_01014

17. 14-3-2-protein, EC 4.2.1.11
   2-Phospho-D-glycerate <-> H2O + Phosphoenolpyruvate  (cytosol)
   Genes: fbc:FB2170_02375

18. Alpha-D-Glucose-1-Phosphate Phosphohydrolase, EC 3.1.3.10
   H2O + Glucose-1-phosphate -> Phosphate + ALPHA-D-GLUCOSE  (cytosol)
   Genes: ten:LPB136_01825

19. ATP:alpha-D-glucose 6-phosphotransferase, EC 2.7.1.1, 2.7.1.2
   ATP + ALPHA-D-GLUCOSE <-> ADP + H+ + 6-O-phosphonato-alpha-D-glucopyranose  (cytosol)
   Genes: myl:C3E77_01360

20. RXN-6182, EC 5.3.1.9
   6-O-phosphonato-alpha-D-glucopyranose <-> 6-O-phosphonato-beta-D-fructofuranose  (cytosol)
   Genes: gaa:HX109_07265

21. 6-phosphofructokinase, EC 2.7.1.11
   ATP + 6-O-phosphonato-beta-D-fructofuranose <-> ADP + H+ + 1,6-di-O-phosphonato-beta-D-fructofuranose  (cytosol)
   Genes: grs:C7S20_12330 or fcr:HYN56_22130

22. 1,6-Diphosphofructose aldolase, EC 4.1.2.13
   1,6-di-O-phosphonato-beta-D-fructofuranose <-> Glycerone-phosphate + Glyceraldehyde3-phosphate  (cytosol)
   Genes: fop:FNB79_14585 or aalg:AREALGSMS7_02535

23. Triosephosphate Isomerase, EC 5.3.1.1
   Glyceraldehyde3-phosphate <-> Glycerone-phosphate  (cytosol)
   Genes: peo:AS203_08950 or gaa:HX109_15055

24. 3-phosphoglyceraldehyde dehydrogenase, EC 1.2.1.12, 1.2.1.59
   NAD + Phosphate + Glyceraldehyde3-phosphate <-> NADH + H+ + 1,3-Bisphospho-D-glycerate  (cytosol)
   Genes: gaa:HX109_01360 or gaa:HX109_09120 or aalg:AREALGSMS7_00178

25. 3-PGK, EC 2.7.2.3
   ATP + 3-Phosphoglycerate <-> 1,3-Bisphospho-D-glycerate + ADP  (cytosol)
   Genes: emar:D1013_01095

26. D-glyceraldehyde 3-phosphate:NADP+ oxidoreductase, EC 1.2.1.9
   H2O + NADP + Glyceraldehyde3-phosphate <-> NADPH + 2 H+ + 3-Phosphoglycerate  (cytosol)
   Genes: gaa:HX109_12455

27. 2-Phospho-D-glycerate 2,3-phosphomutase, EC 5.4.2.1, 5.4.2.11, 5.4.2.12
   3-Phosphoglycerate <-> 2-Phospho-D-glycerate  (cytosol)
   Genes: lut:Lupro_01820 or avu:BK816_08385 or reb:XU06_11045 or mrs:Murru_2067

28. D-fructose 1,6-diphosphatase, EC 3.1.3.11
   H2O + 1,6-di-O-phosphonato-beta-D-fructofuranose <-> Phosphate + 6-O-phosphonato-beta-D-fructofuranose  (cytosol)
   Genes: mlt:VC82_1670

Genes: lut:Lupro_01820, avu:BK816_08385, reb:XU06_11045, mrs:Murru_2067, peo:AS203_08950, gaa:HX109_15055, gaa:HX109_10225, gaa:HX109_02305, gfl:GRFL_0298, pdn:HMPREF9137_1999, poc:NCTC13071_00871, salt:AO058_07035, caby:Cabys_2805, emar:D1013_01095, fop:FNB79_14585, aalg:AREALGSMS7_02535, gaa:HX109_01360, gaa:HX109_09120, aalg:AREALGSMS7_00178, gaa:HX109_06965, fjo:Fjoh_4713, gaa:HX109_13320, gaa:HX109_02375, ipo:Ilyop_0062, ccau:EG346_16240, btc:CT43_CH3435, fcr:HYN56_16505, mrub:DEO27_011740, gaa:HX109_08710, rub:GBA63_11955, fcm:BIW12_14345, gaa:HX109_12435, gaa:HX109_09350, gaa:HX109_04690, spon:HME9304_01014, gaa:HX109_11550, salx:SALLE_v1c03860, mut:GVT53_20365, gaa:HX109_05625, syi:SB49_09030, psn:Pedsa_3117, fbc:FB2170_02375, myl:C3E77_01360, ten:LPB136_01825, tmp:F9Y86_01920, grs:C7S20_12330, fcr:HYN56_22130, mlt:VC82_1670, syl:AWQ21_07335, gaa:HX109_12455, gaa:HX109_07265

Subsystem: Glycolysis / Gluconeogenesis